# Cell wall organisation > cutin and suberin > cuticular lipid formation > alkane-forming pathway > CER1-CER3 alkane-forming complex > aldehyde-generating component CER3

Organism: Solanum tuberosum
Source: MapMan bin assignment (PLAZA 5.0)

Genes assigned to this bin (2):
- PGSC0003DMG400011170
- LOC102594285 (protein ECERIFERUM 3-like)

Identifier: 21.9.1.7.1.2
Parent bin: Cell wall organisation > cutin and suberin > cuticular lipid formation > alkane-forming pathway > CER1-CER3 alkane-forming complex
